Tetrahydrofolate interconversion in Neisseria wadsworthii 9715

Class: One-carbon metabolism. Proteins placed by automatic annotation (unreviewed entries).

Member: glycine hydroxymethyltransferase (EC 2.1.2.1). Genes: glyA (HMPREF9370_1683, G4CRH3)
  (6R)-5,10-methylene-5,6,7,8-tetrahydrofolate + glycine + H2O = (6S)-5,6,7,8-tetrahydrofolate + L-serine [RHEA:15481]
Member: methylenetetrahydrofolate reductase (NADH) (EC 1.5.1.54); methylenetetrahydrofolate reductase [NAD(P)H] (EC 1.5.1.20). Genes: metF (HMPREF9370_1537, G4CR27)
  (6S)-5-methyl-5,6,7,8-tetrahydrofolate + NAD(+) = (6R)-5,10-methylene-5,6,7,8-tetrahydrofolate + NADH + H(+) [RHEA:19821]
Member: formate--tetrahydrofolate ligase (EC 6.3.4.3). Genes: fhs (HMPREF9370_0147, G4CM38)
  (6S)-5,6,7,8-tetrahydrofolate + formate + ATP = (6R)-10-formyltetrahydrofolate + ADP + phosphate [RHEA:20221]
Member: methenyltetrahydrofolate cyclohydrolase (EC 3.5.4.9); methylenetetrahydrofolate dehydrogenase (NADP(+)) (EC 1.5.1.5). Genes: folD (HMPREF9370_1984, G4CSC4)
  (6R)-5,10-methenyltetrahydrofolate + H2O = (6R)-10-formyltetrahydrofolate + H(+) [RHEA:23700]
  (6R)-5,10-methylene-5,6,7,8-tetrahydrofolate + NADP(+) = (6R)-5,10-methenyltetrahydrofolate + NADPH [RHEA:22812]
